Organism: Leucothrix pacifica. Proteins placed by automatic annotation (unreviewed entries).

Other members. Genes: DKW60_00395 (A0A317CWQ0)

Pathway: L-methionine biosynthesis via salvage pathway (amino-acid biosynthesis) in Leucothrix pacifica.
